Lipid IV(A) biosynthesis in Oxalicibacterium faecigallinarum

Class: Glycolipid biosynthesis. Proteins placed by automatic annotation (unreviewed entries).

Sub-pathway: lipid IV(A) from (3R)-3-hydroxytetradecanoyl-[acyl-carrier-protein] and UDP-N-acetyl-alpha-D-glucosamine
Step 1 of 6: acyl-[acyl-carrier-protein]--UDP-N-acetylglucosamine O-acyltransferase (EC 2.3.1.129). Genes: lpxA (GCM10008066_04800, A0A8J3APT4)
  a (3R)-hydroxyacyl-[ACP] + UDP-N-acetyl-alpha-D-glucosamine = a UDP-3-O-[(3R)-3-hydroxyacyl]-N-acetyl-alpha-D-glucosamine + holo-[ACP] [RHEA:67812]
Step 2 of 6: UDP-3-O-acyl-N-acetylglucosamine deacetylase (EC 3.5.1.108). Genes: lpxC (GCM10008066_22620, A0A8J3AQX7)
  a UDP-3-O-[(3R)-3-hydroxyacyl]-N-acetyl-alpha-D-glucosamine + H2O = a UDP-3-O-[(3R)-3-hydroxyacyl]-alpha-D-glucosamine + acetate [RHEA:67816]
Step 4 of 6: UDP-2,3-diacylglucosamine diphosphatase (EC 3.6.1.54). Genes: lpxH (GCM10008066_02760, A0A8J3AKM5)
  UDP-2-N,3-O-bis[(3R)-3-hydroxytetradecanoyl]-alpha-D-glucosamine + H2O = 2-N,3-O-bis[(3R)-3-hydroxytetradecanoyl]-alpha-D-glucosaminyl 1-phosphate + UMP + 2 H(+) [RHEA:25213]
Step 6 of 6: tetraacyldisaccharide 4'-kinase (EC 2.7.1.130). Genes: lpxK (GCM10008066_26250, A0A8J3AWI5)
  a lipid A disaccharide + ATP = a lipid IVA + ADP + H(+) [RHEA:67840]
